# RAP2.12 targets

Organism: Arabidopsis thaliana
Source: PlantRegMap
Method: promoter scan with the factor's binding motif, no further support

Genes with the motif in their promoter (1241):
3BETAHSD/D1, AAE18, AAE5, AAP8, ABCE1, ABCE3, ABCG32, ABCG34, ACA1, ACD11, ACX2, ADAP, ADR1-L1, AE7, AER, AGL26, AGL62, AGP17, AMT1;4, APPR6, ARC3, ARFC1, ARI10, ARI12, ARI9,
ARP6, ARV1, ASA2, AT-HSFA7B, AT1G01250, AT1G01453, AT1G01870, AT1G01940, AT1G02060, AT1G02405, AT1G02410, AT1G02620, AT1G03022, AT1G03650, AT1G03687, AT1G04930, AT1G05280, AT1G05350, AT1G05925, AT1G05930, AT1G06002, AT1G06320, AT1G06380, AT1G06515, AT1G06630,
AT1G06900, AT1G06960, AT1G07160, AT1G07170, AT1G07820, AT1G07830, AT1G07930, AT1G08220, AT1G08845, AT1G09110, AT1G09483, AT1G09520, AT1G09995, AT1G11125, AT1G11510, AT1G11630, AT1G11640, AT1G11710, AT1G11990, AT1G12020, AT1G12130, AT1G12180, AT1G12230, AT1G12290, AT1G13650,
AT1G14230, AT1G14780, AT1G14970, AT1G14990, AT1G15125, AT1G15175, AT1G15900, AT1G16220, AT1G16430, AT1G16570, AT1G17150, AT1G17520, AT1G17630, AT1G17660, AT1G18090, AT1G18460, AT1G18485, AT1G18540, AT1G18680, AT1G19290, AT1G19460, AT1G19470, AT1G19620, AT1G20410, AT1G20420,
AT1G20490, AT1G21160, AT1G22080, AT1G22882, AT1G23037, AT1G23465, AT1G23680, AT1G23850, AT1G23950, AT1G23970, AT1G24290, AT1G24360, AT1G24822, AT1G24851, AT1G24996, AT1G25025, AT1G25097, AT1G25112, AT1G25180, AT1G25682, AT1G26470, AT1G27008, AT1G27090, AT1G27860, AT1G28040,
AT1G28530, AT1G28540, AT1G28940, AT1G29320, AT1G29355, AT1G29680, AT1G29740, AT1G30845, AT1G30890, AT1G31150, AT1G32290, AT1G32420, AT1G32520, AT1G32980, AT1G33120, AT1G33710, AT1G33840, AT1G33860, AT1G33940, AT1G34010, AT1G34110, AT1G34300, AT1G35170, AT1G35880, AT1G35900,
AT1G36070, AT1G36078, AT1G37000, AT1G38950, AT1G43245, AT1G43310, AT1G43580, AT1G43860, AT1G44770, AT1G44780, AT1G44920, AT1G44990, AT1G45015, AT1G47497, AT1G47820, AT1G47940, AT1G48200, AT1G48210, AT1G48280, AT1G48580, AT1G48730, AT1G48750, AT1G48950, AT1G49245, AT1G49380,
AT1G49980, AT1G50000, AT1G50350, AT1G50380, AT1G50740, AT1G51172, AT1G51210, AT1G51310, AT1G51370, AT1G51380, AT1G51580, AT1G52110, AT1G53080, AT1G53325, AT1G53330, AT1G53780, AT1G53785, AT1G54120, AT1G54310, AT1G54930, AT1G55030, AT1G55090, AT1G55365, AT1G55380, AT1G55390,
AT1G55535, AT1G55625, AT1G56130, AT1G57770, AT1G59885, AT1G60505, AT1G60525, AT1G60545, AT1G61690, AT1G61700, AT1G62422, AT1G62780, AT1G63300, AT1G63350, AT1G63390, AT1G63400, AT1G63810, AT1G64583, AT1G65032, AT1G65070, AT1G65080, AT1G65550, AT1G66250, AT1G66650, AT1G67160,
AT1G67170, AT1G67300, AT1G67480, AT1G68200, AT1G68238, AT1G68280, AT1G68300, AT1G68650, AT1G70581, AT1G70860, AT1G71290, AT1G71370, AT1G71490, AT1G71900, AT1G72100, AT1G72130, AT1G72855, AT1G72900, AT1G72950, AT1G73320, AT1G73325, AT1G73470, AT1G73560, AT1G73710, AT1G73750,
AT1G73875, AT1G74330, AT1G74456, AT1G75340, AT1G75370, AT1G75640, AT1G76960, AT1G76965, AT1G77122, AT1G77340, AT1G77350, AT1G77370, AT1G77540, AT1G77730, AT1G78265, AT1G78280, AT1G78400, AT1G78915, AT1G79210, AT1G79220, AT1G79540, AT1G79780, AT1G79915, AT1G80470, AT1G80550,
AT1G80555, AT1G80720, AT2G01050, AT2G01310, AT2G01422, AT2G01554, AT2G01920, AT2G02061, AT2G02440, AT2G04090, AT2G04340, AT2G04390, AT2G04790, AT2G05220, AT2G05760, AT2G06000, AT2G06555, AT2G07120, AT2G07363, AT2G07521, AT2G07835, AT2G10920, AT2G11623, AT2G11626, AT2G11651,
AT2G12190, AT2G13440, AT2G13463, AT2G13960, AT2G14700, AT2G15042, AT2G15110, AT2G15610, AT2G16019, AT2G16020, AT2G16190, AT2G16200, AT2G16340, AT2G18410, AT2G18620, AT2G18780, AT2G18917, AT2G19050, AT2G19060, AT2G19180, AT2G19300, AT2G19680, AT2G19920, AT2G20250, AT2G20635,
AT2G20830, AT2G20870, AT2G21680, AT2G24513, AT2G24780, AT2G25320, AT2G26380, AT2G26620, AT2G26790, AT2G26810, AT2G27480, AT2G28050, AT2G28426, AT2G28920, AT2G28960, AT2G29590, AT2G29679, AT2G29770, AT2G29800, AT2G29810, AT2G29830, AT2G30220, AT2G30560, AT2G31550, AT2G31920,
AT2G32170, AT2G32179, AT2G32320, AT2G32360, AT2G32415, AT2G33180, AT2G34350, AT2G35075, AT2G35736, AT2G35738, AT2G35920, AT2G35970, AT2G36300, AT2G36510, AT2G36770, AT2G36895, AT2G36920, AT2G37100, AT2G37680, AT2G37690, AT2G37730, AT2G38365, AT2G39260, AT2G39280, AT2G39300,
AT2G39415, AT2G39640, AT2G39975, AT2G40010, AT2G40085, AT2G40095, AT2G40450, AT2G40570, AT2G41650, AT2G41780, AT2G41910, AT2G42720, AT2G43690, AT2G43720, AT2G43760, AT2G44195, AT2G44198, AT2G44200, AT2G44410, AT2G44630, AT2G44640, AT2G44700, AT2G44820, AT2G45290, AT2G45685,
AT2G45920, AT2G46230, AT2G46290, AT2G46300, AT2G46420, AT2G47115, AT2G47530, AT2G48130, AT3G01142, AT3G01313, AT3G01316, AT3G01380, AT3G01472, AT3G01930, AT3G02120, AT3G02590, AT3G02630, AT3G02650, AT3G03702, AT3G03980, AT3G04330, AT3G04750, AT3G04850, AT3G04854, AT3G06470,
AT3G06570, AT3G06970, AT3G07215, AT3G07940, AT3G09750, AT3G10015, AT3G10440, AT3G10986, AT3G11120, AT3G11250, AT3G11591, AT3G12835, AT3G12965, AT3G13030, AT3G13175, AT3G13226, AT3G13240, AT3G13440, AT3G13500, AT3G13700, AT3G13882, AT3G14060, AT3G14330, AT3G14340, AT3G14670,
AT3G14740, AT3G15010, AT3G15111, AT3G15120, AT3G15351, AT3G15356, AT3G15940, AT3G16010, AT3G16750, AT3G16760, AT3G16990, AT3G17620, AT3G17626, AT3G17740, AT3G18190, AT3G18230, AT3G18340, AT3G18350, AT3G18530, AT3G19440, AT3G19520, AT3G19630, AT3G19740, AT3G19920, AT3G21000,
AT3G21295, AT3G21330, AT3G21400, AT3G21960, AT3G21990, AT3G22090, AT3G22121, AT3G22440, AT3G23020, AT3G23420, AT3G23750, AT3G23940, AT3G24068, AT3G24070, AT3G24080, AT3G24200, AT3G24332, AT3G24506, AT3G24516, AT3G24570, AT3G24580, AT3G24740, AT3G24850, AT3G25210, AT3G25430,
AT3G25660, AT3G25790, AT3G26020, AT3G26147, AT3G26390, AT3G26747, AT3G27329, AT3G28193, AT3G28320, AT3G28410, AT3G28430, AT3G28810, AT3G28899, AT3G29036, AT3G29050, AT3G29765, AT3G30456, AT3G32090, AT3G32896, AT3G32905, AT3G32920, AT3G32930, AT3G42150, AT3G42310, AT3G43340,
AT3G43583, AT3G44006, AT3G44150, AT3G44240, AT3G44400, AT3G44430, AT3G44830, AT3G44950, AT3G44980, AT3G45030, AT3G45040, AT3G45050, AT3G45580, AT3G45740, AT3G45880, AT3G46050, AT3G46070, AT3G46080, AT3G46470, AT3G47380, AT3G47530, AT3G47630, AT3G47830, AT3G47890, AT3G48237,
AT3G48620, AT3G48800, AT3G48810, AT3G49100, AT3G49645, AT3G49796, AT3G50140, AT3G50180, AT3G50190, AT3G50250, AT3G50420, AT3G51180, AT3G51265, AT3G51270, AT3G51560, AT3G51660, AT3G54360, AT3G54363, AT3G54366, AT3G54625, AT3G54750, AT3G55590, AT3G55780, AT3G56130, AT3G56830,
AT3G56840, AT3G57440, AT3G57460, AT3G57630, AT3G59450, AT3G59640, AT3G60270, AT3G60300, AT3G60320, AT3G60960, AT3G61105, AT3G61260, AT3G61550, AT3G62180, AT3G62200, AT3G62500, AT3G62530, AT3G62710, AT4G00005, AT4G00030, AT4G00893, AT4G00895, AT4G01328, AT4G01330, AT4G01593,
AT4G01990, AT4G01995, AT4G02655, AT4G02725, AT4G02750, AT4G03405, AT4G04402, AT4G04925, AT4G05090, AT4G05170, AT4G05460, AT4G05490, AT4G06583, AT4G07786, AT4G07932, AT4G08593, AT4G08867, AT4G09630, AT4G09649, AT4G09810, AT4G10596, AT4G10630, AT4G10740, AT4G10750, AT4G10800,
AT4G11120, AT4G11393, AT4G11800, AT4G11870, AT4G12005, AT4G12510, AT4G12917, AT4G12950, AT4G13400, AT4G14120, AT4G14170, AT4G14390, AT4G14548, AT4G14805, AT4G14820, AT4G14905, AT4G15730, AT4G16215, AT4G16550, AT4G16560, AT4G16855, AT4G16900, AT4G16915, AT4G17483, AT4G17565,
AT4G17910, AT4G18150, AT4G18300, AT4G18860, AT4G19130, AT4G19270, AT4G19380, AT4G19390, AT4G19400, AT4G19865, AT4G19940, AT4G19970, AT4G19980, AT4G20030, AT4G20080, AT4G20530, AT4G20540, AT4G20550, AT4G20560, AT4G20570, AT4G20580, AT4G20590, AT4G20600, AT4G20610, AT4G20620,
AT4G20630, AT4G20640, AT4G20650, AT4G20670, AT4G20760, AT4G21240, AT4G21300, AT4G21580, AT4G21820, AT4G22592, AT4G22630, AT4G22650, AT4G22760, AT4G23330, AT4G23500, AT4G24070, AT4G24840, AT4G25710, AT4G25719, AT4G26120, AT4G26490, AT4G26555, AT4G27050, AT4G28005, AT4G28010,
AT4G28180, AT4G28930, AT4G29410, AT4G29415, AT4G29548, AT4G29550, AT4G29600, AT4G29700, AT4G30100, AT4G30310, AT4G31760, AT4G31930, AT4G32900, AT4G32960, AT4G32970, AT4G33355, AT4G33467, AT4G33760, AT4G34090, AT4G34840, AT4G34910, AT4G35295, AT4G36140, AT4G36660, AT4G37190,
AT4G37280, AT4G37553, AT4G37950, AT4G38670, AT4G39060, AT4G39590, AT4G39753, AT5G01075, AT5G01200, AT5G01445, AT5G01670, AT5G01910, AT5G01940, AT5G02220, AT5G02450, AT5G02700, AT5G02990, AT5G03020, AT5G03100, AT5G03220, AT5G03350, AT5G03905, AT5G03944, AT5G04047, AT5G04050,
AT5G04790, AT5G04800, AT5G04885, AT5G05120, AT5G05420, AT5G05550, AT5G05657, AT5G05910, AT5G06590, AT5G06890, AT5G07650, AT5G07890, AT5G08670, AT5G08690, AT5G09380, AT5G09390, AT5G09445, AT5G09540, AT5G09560, AT5G10625, AT5G10920, AT5G11230, AT5G14011, AT5G14150, AT5G14160,
AT5G15175, AT5G15220, AT5G16090, AT5G16235, AT5G16375, AT5G16470, AT5G16740, AT5G16860, AT5G16980, AT5G17000, AT5G17670, AT5G18005, AT5G18260, AT5G18320, AT5G18330, AT5G18740, AT5G18790, AT5G18800, AT5G19025, AT5G22180, AT5G22730, AT5G22870, AT5G23411, AT5G24050, AT5G24070,
AT5G24593, AT5G25400, AT5G25550, AT5G25800, AT5G26180, AT5G26731, AT5G26840, AT5G27330, AT5G27650, AT5G27730, AT5G27990, AT5G28040, AT5G28262, AT5G28410, AT5G28590, AT5G28750, AT5G32613, AT5G35604, AT5G35631, AT5G35640, AT5G35660, AT5G35890, AT5G36690, AT5G36780, AT5G37650,
AT5G38190, AT5G38370, AT5G38500, AT5G38520, AT5G38990, AT5G39020, AT5G39640, AT5G41170, AT5G41265, AT5G41270, AT5G41590, AT5G41612, AT5G41690, AT5G41860, AT5G42440, AT5G42635, AT5G44290, AT5G44450, AT5G44710, AT5G44760, AT5G45200, AT5G46160, AT5G47930, AT5G48040, AT5G48200,
AT5G48530, AT5G48730, AT5G49040, AT5G49435, AT5G50550, AT5G50650, AT5G51090, AT5G51260, AT5G52030, AT5G52070, AT5G52380, AT5G53010, AT5G53440, AT5G54000, AT5G54550, AT5G55135, AT5G55640, AT5G55680, AT5G55855, AT5G56810, AT5G57300, AT5G57345, AT5G57565, AT5G57830, AT5G57950,
AT5G58610, AT5G59060, AT5G59070, AT5G59850, AT5G60000, AT5G62330, AT5G62950, AT5G63440, AT5G63480, AT5G64400, AT5G64401, AT5G65120, AT5G65400, AT5G65575, AT5G65610, AT5G65615, AT5G65880, AT5G66080, AT5G66120, AT5G66540, AT5G66840, AT5MAT, ATCG00290, ATE2, ATKRS-1,
ATL63, AtLEA4-1, ATMG00660, ATMG00665, ATMRK1, ATPUP13, ATR, ATRPAC42, ATS, ATXR2, ATZW10, AUG2, AUG6, AUG7, AUR3, BAG6, BIL4, BLOS1, BRCA2(IV), BUB3.1, BZIP25, c-NAD-MDH1, CAND1, Cand6, CDC48C,
CER9, CHX25, CINV1, CIPK17, CIPK4, CIPK7, CIPK9, COP9, COPT3, COX17, CP12-3, CP5, cpHsc70-1, CPK34, CRK24, CRK36, CRY3, CSDP1, CXE13, CYP702A2, CYP71A19, CYP71B21, CYP86A4, CYP89A6, CYP96A5,
DBR1, DEG15, DER2.1, DES1, DL1E, DRM2, DRS1, EDA11, EDA16, EDA4, EIF4B1, eIFiso4G2, EIP9, ELC, emb1427, emb1513, emb1967, emb2204, EMB2247, emb2411, EMB2421, emb2458, EMB25, EMB2770, EMP1,
ERF-1, ERF10, ETP1, EXO70D1, EXPA9, EXT6, EYE, FBA4, FBS4, FD3, FdC2, FDM3, FER3, FHA2, FLA13, FLOT1, FOP1, FRA1, FRI, GA3OX4, GATL2, GDPD5, GEA6, GEM, GFA2,
GH9B18, GIK, GLDP2, GLN1.3, GLR1.4, GLT1, GRF6, GRP23, GS1, GSL1, GSTU12, GSTU13, HA5, HAM2, HAP6, HB-1, HDA08, HDA15, HDG10, HEB1, HEMC, HGL1, HKL3, HON4, HSC70-1,
Hsp70-15, HTR11, IMD1, IMPL1, IPK2BETA, IQD27, IREG1, KAO2, KCS4, KMS2, LBD11, LBD4, LFY, LGT9, LLG1, LpxC1, LpxC4, LRX3, LST8-1, LYK5, MAA3, MAP18, MAP1D, MAPKKK17, MBP1,
MED6, MED9, MEE12, MEE48, MEE50, MEF14, MEF8, MGT5, MGT7, MHX, Mik, MIR404, MIR472, MIR777, MIR823, MIR845a, MIR849, MIR856, MKK10, MLO9, MSRA5, MTP11, MVP1, MYB122, MYB3R-5,
MYB87, NAC001, NAC004, NAC014, NAC077, NAGS2, NDB2, NDF5, NDP1, NDPK2, NF-YB11, NF-YC6, NF-YC7, NHL25, NHL8, NIG, NIG1, NMD3, NMNAT, NOF1, NPR4, NRAMP1, NRAMP6, NRPA2, NRPB5,
NRPB8B, NRPC2, NTMC2T5.1, NUDX1, ORP2B, ORTHL, OS9, OTLD1, OTP43, PABN1, PAKRP1, PAP23, PD1, PES2, PGP1, PGP10, PGSIP2, PGY2, PHF1, PHT4;6, PI-4KBETA2, PIP2;4, PIRL9, PLAT3, PLDBETA2,
PLL1, PLSP1, POR C, PP2-A7, PP2-B8, PP2CG1, PPAN, PPR40, PQL3, PRA1.E, PRA1.F4, PRD1, PRMT10, PRMT1A, PRPL11, PRSL1, PRT1, PTB1, PUB39, PUM13, PUM20, PUX3, PWP2, PYL7, RAB1C,
RABA2c, RAD23C, RAD5, RAN3, RBL, RBP45B, RCY1, RECQL2, REV3, REV7, RGTA1, RH1, RH20, RHS13, RIBA2, RLK, RLP16, RLP34, RLP43, RLP50, RLP55, RPL23AA, RPL24, RPL9, RPS4,
RPSAb, RPT5B, RRS1, RUL1, SAM-2, SD3, SDN1, SDN2, SDN3, SDR5, SEF, SELT, SHOT1, SIC, SIGF, SIRB, SKIP3, SLP2, SMO1-2, SOB3, SPL2, SPX4, SSP, STN8, SUC9,
TAF12, TAF15, TAFII21, TBL1, TBL11, TDP1, TERT, TFIIS, THM1, THO5, THY-2, TIF3B1, TIFY10B, TIM44-1, TLP6, TOP3A, TOPII, TPPG, TRFL7, TTN5, TUA2, ty2, U6-29, UBC32, UCC3,
UCNL, UDG4, UGD1, UGT71B6, UGT71C3, UGT75B1, UMAMIT37, VCR, VDAC4, VIM1, WAKL5, WYR, XDH2, XRN2, YLMG2, YLS8

Transcription factor gene: AT1G53910
Family: ERF
Product: uncharacterized protein
